Glycine biosynthesis in Trinickia fusca

Class: Amino-acid biosynthesis. Proteins placed by automatic annotation (unreviewed entries).

Sub-pathway: glycine from L-serine
Step 1 of 1: glycine hydroxymethyltransferase (EC 2.1.2.1). Genes: glyA (D7S89_07740, A0A494XMH0)
  (6R)-5,10-methylene-5,6,7,8-tetrahydrofolate + glycine + H2O = (6S)-5,6,7,8-tetrahydrofolate + L-serine [RHEA:15481]
